Pathway: Folate transport and metabolism - Lepeophtheirus salmonis (salmon louse)
KEGG pathway lsm04981
Organism: Lepeophtheirus salmonis (salmon louse) (Eukaryotes > Animals > other Arthropods > Crustaceans)
Derived from the reference map by orthology, which does not show that the pathway is active here.
Class: Organismal Systems > Digestive system

## Genes
* 121126588: N-acetylated-alpha-linked acidic dipeptidase 2 [K14592; EC 3.4.17.21]
* 121126093: probable peptidoglycan muropeptide transporter SLC46 [K14613]
* 121114014: methenyltetrahydrofolate synthase domain-containing protein [K01934; EC 6.3.3.2]
* Mthfs (121125866): 5-formyltetrahydrofolate cyclo-ligase [K01934; EC 6.3.3.2]
* 121132157: methenyltetrahydrofolate synthase domain-containing protein [K01934; EC 6.3.3.2]
* 121132324: methenyltetrahydrofolate synthase domain-containing protein [K01934; EC 6.3.3.2]
* 121132655: methenyltetrahydrofolate synthase domain-containing protein [K01934; EC 6.3.3.2]
* pug (121114947): uncharacterized protein pug [K00288; EC 1.5.1.5, 3.5.4.9, 6.3.4.3]
* 121115202: multidrug resistance-associated protein 1 [K05667]
* 121119473: multidrug resistance-associated protein 1 [K05665; EC 7.6.2.3]
* 121121430: multidrug resistance-associated protein 1 isoform X2 [K05665; EC 7.6.2.3]
* 121127777: LOW QUALITY PROTEIN: multidrug resistance-associated protein 1 [K05665; EC 7.6.2.3]
* Dhfr (121126511): dihydrofolate reductase [K00287; EC 1.5.1.3]
* 121121226: serine hydroxymethyltransferase, mitochondrial [K00600; EC 2.1.2.1]
* 121131735: serine hydroxymethyltransferase [K00600; EC 2.1.2.1]
* slx1 (121118555): structure-specific endonuclease subunit slx1 isoform X1 [K00560; EC 2.1.1.45]
* 121115279: ATP-binding cassette sub-family C member 4 [K05673]
* 121124119: ATP-binding cassette sub-family C member 4 isoform X1 [K05673]
* 121124141: ATP-binding cassette sub-family C member 4 [K05673]
* 121124151: ATP-binding cassette sub-family C member 4 isoform X1 [K05673]
* 121129618: betaine--homocysteine S-methyltransferase 1 [K00544; EC 2.1.1.5]
* 121120951: homocysteine S-methyltransferase [K00547; EC 2.1.1.10]
